Amino acid metabolism > degradation > lysine
Eucalyptus grandis, MapMan bin assignment (PLAZA 5.0)

Identifier: 4.2.4
Parent bin: Amino acid metabolism > degradation
Child terms with annotated genes: Amino acid metabolism > degradation > lysine > bifunctional lysine ketoglutarate reductase and saccharopine dehydrogenase (1); Amino acid metabolism > degradation > lysine > piperideine-6-carboxylate dehydrogenase (1); Amino acid metabolism > degradation > lysine > D-2-hydroxyglutarate synthase (1); Amino acid metabolism > degradation > lysine > D-2-hydroxyglutarate dehydrogenase (2)

Amino acid metabolism > degradation > lysine > bifunctional lysine ketoglutarate reductase and saccharopine dehydrogenase (1):
- LOC104437949 (alpha-aminoadipic semialdehyde synthase)

Amino acid metabolism > degradation > lysine > piperideine-6-carboxylate dehydrogenase (1):
- LOC104450978 (aldehyde dehydrogenase family 7 member B4)

Amino acid metabolism > degradation > lysine > D-2-hydroxyglutarate synthase (1):
LOC104453982

Amino acid metabolism > degradation > lysine > D-2-hydroxyglutarate dehydrogenase (2):
LOC104419693 Eucgr.I02389
